Photosynthesis > photophosphorylation > photosystem II > repair and reassembly cycle > photoprotective factor (MPH1)
Fragaria vesca, MapMan bin assignment (PLAZA 5.0)

Identifier: 1.1.1.4.5
Parent bin: Photosynthesis > photophosphorylation > photosystem II > repair and reassembly cycle

Genes assigned to this bin (1):
- FvH4_7g03940
